# RNA processing > RNA homeostasis > Exon Junction complex (EJC) > peripheral components > component SRm160

Organism: Physcomitrium patens
Source: MapMan bin assignment (MapMan store resource 542)

Genes assigned to this bin (3):
- pp3c10_18390v3.1
- pp3c3_30240v3.1
- pp3c3_30241v3.1

Identifier: 16.4.5.2.2
Parent bin: RNA processing > RNA homeostasis > Exon Junction complex (EJC) > peripheral components
